Organism: Lolium perenne
Source: MapMan bin assignment (PLAZA 5.0)

Genes assigned to this bin (1):
- V3.Lp_chr2_0G10684

MapMan bin: Protein homeostasis > proteolysis > serine-type peptidase activities > S8-class protease (subtilisin) families > protease (SBT4)
Identifier: 19.4.2.1.4
Parent bin: Protein homeostasis > proteolysis > serine-type peptidase activities > S8-class protease (subtilisin) families
